L-cysteine biosynthesis III (from L-homocysteine)

Organism: Zea mays Oh43
Source: MaizeGDB_E2P2_Oh43 E2P2 pathway table (computationally predicted pathway/genome database)
The source copy stores no step order; order and directions below are inferred from shared metabolites.

Identifier: HOMOCYSDEGR-PWY
Synonyms: L-homocysteine degradation
Pathway class: L-cysteine Biosynthesis; L-homocysteine Degradation
Linked pathways: L-serine -> L-serine biosynthesis I
Evidence in the reference record: computational

Reactions in order:
1. L-homocysteine + L-serine <=> H2O + L-cystathionine (EC 4.2.1.22; CYSTATHIONINE-BETA-SYNTHASE-RXN)
   enzyme: cystathionine beta-synthase, encoded by Zm00039ab009070
2. 2-iminobutanoate + H2O => 2-oxobutanoate + ammonium (EC 3.5.99.10; RXN-15123; spontaneous)
   enzyme: 2-iminobutanoate/2-iminopropanoate deaminase, encoded by Zm00039ab329490

Genes (2): Zm00039ab009070, Zm00039ab329490
